Organism: Ceratophyllum demersum
Source: MapMan bin assignment (PLAZA 5.0)

Genes assigned to this bin (4):
CDE04G1083, CDE04G3564, CDE07G0830, CDE10G0367

MapMan bin: Protein modification > phosphorylation > protein aspartate phosphatase superfamily > FCP phosphatase families > subcluster I phosphatase
Identifier: 18.4.26.1.7
Parent bin: Protein modification > phosphorylation > protein aspartate phosphatase superfamily > FCP phosphatase families
